EMBL GEMs Shewanella violacea DSS12: Glycerophospholipid metabolism (part 1 of 2)
Organism: Shewanella violacea DSS12
213 reactions and 25 genes.
The model file names no subsystems; reactions are grouped by the subsystem or pathway that their identifiers have in BiGG, VMH, KEGG or MetaCyc, so a group may be only a fragment of its pathway.

1. Acyl-(acyl carrier protein):phosphate acyltransferase (C12:0) (ACPPAT120)
   Dodecanoyl-ACP (n-C12:0ACP) + H+ + Phosphate → Acyl carrier protein + Dodecanoly-phosphate (n-C12:0)  (cytosol)
   Genes: WP_013051816.1 and WP_013051820.1

2. Acyl-phosphate:glycerol-3-phosphate acyltransferase (C12:0) (APG3PAT120)
   Dodecanoly-phosphate (n-C12:0) + Glycerol 3-phosphate → 1-dodecanoyl-sn-glycerol 3-phosphate + H+ + Phosphate  (cytosol)
   Genes: WP_013050165.1

3. 1-tetradecanoyl-sn-glycerol 3-phosphate O-acyltransferase (n-C12:0) (AGPAT120), EC 2.3.1.51
   1-dodecanoyl-sn-glycerol 3-phosphate + Dodecanoyl-ACP (n-C12:0ACP) → Acyl carrier protein + 1,2-didodecanoyl-sn-glycerol 3-phosphate  (cytosol)
   Genes: WP_041419572.1

4. CDP-diacylglycerol synthetase (n-C12:0) (DASYN120), EC 2.7.7.41
   CTP + H+ + 1,2-didodecanoyl-sn-glycerol 3-phosphate → CDP-1,2-didodecanoylglycerol + Diphosphate  (cytosol)
   Genes: WP_013050519.1

5. Phosphatidylglycerol synthase (n-C12:0) (PGSA120), EC 2.7.8.5
   CDP-1,2-didodecanoylglycerol + Glycerol 3-phosphate → CMP + H+ + Phosphatidylglycerophosphate (didodecanoyl, n-C12:0)  (cytosol)
   Genes: WP_013051152.1

6. Phosphatidylglycerol phosphate phosphatase (n-C14:0) (PGPP120), EC 3.1.3.27
   H2O + Phosphatidylglycerophosphate (didodecanoyl, n-C12:0) → Phosphatidylglycerol (didodecanoyl, n-C12:0) + Phosphate  (cytosol)
   Genes: WP_013049681.1 or WP_013052460.1 or WP_013053123.1

7. Phosphatidylserine syntase (n-C12:0) (PSSA120), EC 2.7.8.8
   CDP-1,2-didodecanoylglycerol + L-Serine → CMP + H+ + Phosphatidylserine (didodecanoyl, n-C12:0)  (cytosol)
   Genes: WP_041420029.1 or WP_041420299.1

8. Phosphatidylserine decarboxylase (n-C12:0) (PSD120), EC 4.1.1.65
   H+ + Phosphatidylserine (didodecanoyl, n-C12:0) → CO2 + Phosphatidylethanolamine (didodecanoyl, n-C12:0)  (cytosol)
   Genes: WP_013049761.1

9. Phosphatidate phosphatase (n-C12:0) (PAPA120)
   H2O + 1,2-didodecanoyl-sn-glycerol 3-phosphate → 1,2-Diacyl-sn-glycerol (didodecanoyl, n-C12:0) + Phosphate  (cytosol)
   Genes: WP_013049681.1 or WP_013053123.1

10. Diacylglycerol kinase (n-C12:0) (DAGK120)
   1,2-Diacyl-sn-glycerol (didodecanoyl, n-C12:0) + ATP → ADP + H+ + 1,2-didodecanoyl-sn-glycerol 3-phosphate  (cytosol)
   Genes: WP_013051837.1

11. Acylphosphatase (C12:0) (APH120)
   Dodecanoly-phosphate (n-C12:0) + H2O → Dodecanoate (n-C12:0) + 2 H+ + Phosphate  (cytosol)
   Genes: WP_013052034.1

12. 2-acyl-glycerophospho-ethanolamine acyltransferase (n-C12:0) (2AGPEAT120)
   2-Acyl-sn-glycero-3-phosphoethanolamine (n-C12:0) + ATP + Dodecanoate (n-C12:0) → AMP + Phosphatidylethanolamine (didodecanoyl, n-C12:0) + Diphosphate  (cytosol)
   Genes: WP_013053357.1 or WP_013053442.1

13. 2-acyl-glycerophospho-glycerol acyltransferase (n-C12:0) (2AGPGAT120)
   2-Acyl-sn-glycero-3-phosphoglycerol (n-C12:0) + ATP + Dodecanoate (n-C12:0) → AMP + Phosphatidylglycerol (didodecanoyl, n-C12:0) + Diphosphate  (cytosol)
   Genes: WP_013053357.1 or WP_013053442.1

14. Acyl-(acyl carrier protein):phosphate acyltransferase (C14:0) (ACPPAT140)
   H+ + Myristoyl-ACP (n-C14:0ACP) + Phosphate → Acyl carrier protein + Tetradecanoyl-phosphate (n-C14:0)  (cytosol)
   Genes: WP_013051816.1 and WP_013051820.1

15. Acyl-phosphate:glycerol-3-phosphate acyltransferase (C14:0) (APG3PAT140)
   Glycerol 3-phosphate + Tetradecanoyl-phosphate (n-C14:0) → 1-tetradecanoyl-sn-glycerol 3-phosphate + H+ + Phosphate  (cytosol)
   Genes: WP_013050165.1

16. 1-tetradecanoyl-sn-glycerol 3-phosphate O-acyltransferase (n-C14:0) (AGPAT140), EC 2.3.1.51
   1-tetradecanoyl-sn-glycerol 3-phosphate + Myristoyl-ACP (n-C14:0ACP) → Acyl carrier protein + 1,2-ditetradecanoyl-sn-glycerol 3-phosphate  (cytosol)
   Genes: WP_041419572.1

17. CDP-diacylglycerol synthetase (n-C14:0) (DASYN140), EC 2.7.7.41
   CTP + H+ + 1,2-ditetradecanoyl-sn-glycerol 3-phosphate → CDP-1,2-ditetradecanoylglycerol + Diphosphate  (cytosol)
   Genes: WP_013050519.1

18. Phosphatidylglycerol synthase (n-C14:0) (PGSA140)
   CDP-1,2-ditetradecanoylglycerol + Glycerol 3-phosphate → CMP + H+ + Phosphatidylglycerophosphate (ditetradecanoyl, n-C14:0)  (cytosol)
   Genes: WP_013051152.1

19. Phosphatidylglycerol phosphate phosphatase (n-C14:0) (PGPP140)
   H2O + Phosphatidylglycerophosphate (ditetradecanoyl, n-C14:0) → Phosphatidylglycerol (ditetradecanoyl, n-C14:0) + Phosphate  (cytosol)
   Genes: WP_013049681.1 or WP_013052460.1 or WP_013053123.1

20. Phosphatidylserine syntase (n-C14:0) (PSSA140)
   CDP-1,2-ditetradecanoylglycerol + L-Serine → CMP + H+ + Phosphatidylserine (ditetradecanoyl, n-C14:0)  (cytosol)
   Genes: WP_041420299.1

21. Phosphatidylserine decarboxylase (n-C14:0) (PSD140)
   H+ + Phosphatidylserine (ditetradecanoyl, n-C14:0) → CO2 + Phosphatidylethanolamine (ditetradecanoyl, n-C14:0)  (cytosol)
   Genes: WP_013049761.1

22. Phosphatidate phosphatase (n-C14:0) (PAPA140)
   H2O + 1,2-ditetradecanoyl-sn-glycerol 3-phosphate → 1,2-Diacyl-sn-glycerol (ditetradecanoyl, n-C14:0) + Phosphate  (cytosol)
   Genes: WP_013049681.1 or WP_013053123.1

23. Diacylglycerol kinase (n-C14:0) (DAGK140)
   1,2-Diacyl-sn-glycerol (ditetradecanoyl, n-C14:0) + ATP → ADP + H+ + 1,2-ditetradecanoyl-sn-glycerol 3-phosphate  (cytosol)
   Genes: WP_013051837.1

24. Acylphosphatase (C14:0) (APH140)
   H2O + Tetradecanoyl-phosphate (n-C14:0) → 2 H+ + Phosphate + Tetradecanoate (n-C14:0)  (cytosol)
   Genes: WP_013052034.1

25. 2-acyl-glycerophospho-ethanolamine acyltransferase (n-C14:0) (2AGPEAT140)
   2-Acyl-sn-glycero-3-phosphoethanolamine (n-C14:0) + ATP + Tetradecanoate (n-C14:0) → AMP + Phosphatidylethanolamine (ditetradecanoyl, n-C14:0) + Diphosphate  (cytosol)
   Genes: WP_013053357.1 or WP_013053442.1

26. 2-acyl-glycerophospho-glycerol acyltransferase (n-C14:0) (2AGPGAT140)
   2-Acyl-sn-glycero-3-phosphoglycerol (n-C14:0) + ATP + Tetradecanoate (n-C14:0) → AMP + Phosphatidylglycerol (ditetradecanoyl, n-C14:0) + Diphosphate  (cytosol)
   Genes: WP_013053357.1 or WP_013053442.1

27. Acyl-(acyl carrier protein):phosphate acyltransferase (C14:1) (ACPPAT141)
   H+ + Phosphate + Cis-tetradec-7-enoyl-[acyl-carrier protein] (n-C14:1) → Acyl carrier protein + Tetradecanoyl-phosphate (n-C14:1)  (cytosol)
   Genes: WP_013051816.1 and WP_013051820.1

28. Acyl-phosphate:glycerol-3-phosphate acyltransferase (C14:1) (APG3PAT141)
   Glycerol 3-phosphate + Tetradecanoyl-phosphate (n-C14:1) → 1-tetradec-7-enoyl-sn-glycerol 3-phosphate + H+ + Phosphate  (cytosol)
   Genes: WP_013050165.1

29. 1-tetradec-7-enoyl-sn-glycerol 3-phosphate O-acyltransferase (n-C14:1) (AGPAT141), EC 2.3.1.51
   1-tetradec-7-enoyl-sn-glycerol 3-phosphate + Cis-tetradec-7-enoyl-[acyl-carrier protein] (n-C14:1) → Acyl carrier protein + 1,2-ditetradec-7-enoyl-sn-glycerol 3-phosphate  (cytosol)
   Genes: WP_041419572.1

30. CDP-diacylglycerol synthetase (n-C14:1) (DASYN141), EC 2.7.7.41
   CTP + H+ + 1,2-ditetradec-7-enoyl-sn-glycerol 3-phosphate → CDP-1,2-ditetradec-7-enoylglycerol + Diphosphate  (cytosol)
   Genes: WP_013050519.1

31. Phosphatidylglycerol synthase (n-C14:1) (PGSA141)
   CDP-1,2-ditetradec-7-enoylglycerol + Glycerol 3-phosphate → CMP + H+ + Phosphatidylglycerophosphate (ditetradec-7-enoyl, n-C14:1)  (cytosol)
   Genes: WP_013051152.1

32. Phosphatidylglycerol phosphate phosphatase (n-C14:1) (PGPP141)
   H2O + Phosphatidylglycerophosphate (ditetradec-7-enoyl, n-C14:1) → Phosphatidylglycerol (ditetradec-7-enoyl, n-C14:1) + Phosphate  (cytosol)
   Genes: WP_013049681.1 or WP_013052460.1 or WP_013053123.1

33. Phosphatidylserine syntase (n-C14:1) (PSSA141)
   CDP-1,2-ditetradec-7-enoylglycerol + L-Serine → CMP + H+ + Phosphatidylserine (ditetradec-7-enoyl, n-C14:1)  (cytosol)
   Genes: WP_041420299.1

34. Phosphatidylserine decarboxylase (n-C14:1) (PSD141)
   H+ + Phosphatidylserine (ditetradec-7-enoyl, n-C14:1) → CO2 + Phosphatidylethanolamine (ditetradec-7-enoyl, n-C14:1)  (cytosol)
   Genes: WP_013049761.1

35. Phosphatidate phosphatase (n-C14:1) (PAPA141)
   H2O + 1,2-ditetradec-7-enoyl-sn-glycerol 3-phosphate → 1,2-Diacyl-sn-glycerol (ditetradec-7-enoyl, n-C14:1) + Phosphate  (cytosol)
   Genes: WP_013049681.1 or WP_013053123.1

36. Diacylglycerol kinase (n-C14:1) (DAGK141)
   1,2-Diacyl-sn-glycerol (ditetradec-7-enoyl, n-C14:1) + ATP → ADP + H+ + 1,2-ditetradec-7-enoyl-sn-glycerol 3-phosphate  (cytosol)
   Genes: WP_013051837.1

37. Acylphosphatase (C14:1) (APH141)
   H2O + Tetradecanoyl-phosphate (n-C14:1) → 2 H+ + Phosphate + Tetradecenoate (n-C14:1)  (cytosol)
   Genes: WP_013052034.1

38. 2-acyl-glycerophospho-ethanolamine acyltransferase (n-C14:1) (2AGPEAT141)
   2-Acyl-sn-glycero-3-phosphoethanolamine (n-C14:1) + ATP + Tetradecenoate (n-C14:1) → AMP + Phosphatidylethanolamine (ditetradec-7-enoyl, n-C14:1) + Diphosphate  (cytosol)
   Genes: WP_013053357.1 or WP_013053442.1

39. 2-acyl-glycerophospho-glycerol acyltransferase (n-C14:1) (2AGPGAT141)
   2-Acyl-sn-glycero-3-phosphoglycerol (n-C14:1) + ATP + Tetradecenoate (n-C14:1) → AMP + Phosphatidylglycerol (ditetradec-7-enoyl, n-C14:1) + Diphosphate  (cytosol)
   Genes: WP_013053357.1 or WP_013053442.1

40. Acyl-(acyl carrier protein):phosphate acyltransferase (C16:0) (ACPPAT160)
   H+ + Palmitoyl-ACP (n-C16:0ACP) + Phosphate → Acyl carrier protein + Hexadecanoyl-phosphate (n-C16:0)  (cytosol)
   Genes: WP_013051816.1 and WP_013051820.1

41. Acyl-phosphate:glycerol-3-phosphate acyltransferase (C16:0) (APG3PAT160)
   Glycerol 3-phosphate + Hexadecanoyl-phosphate (n-C16:0) → 1-hexadecanoyl-sn-glycerol 3-phosphate + H+ + Phosphate  (cytosol)
   Genes: WP_013050165.1

42. 1-hexadecanoyl-sn-glycerol 3-phosphate O-acyltransferase (n-C16:0) (AGPAT160), EC 2.3.1.51
   1-hexadecanoyl-sn-glycerol 3-phosphate + Palmitoyl-ACP (n-C16:0ACP) → Acyl carrier protein + 1,2-dihexadecanoyl-sn-glycerol 3-phosphate  (cytosol)
   Genes: WP_041419572.1

43. CDP-diacylglycerol synthetase (n-C16:0) (DASYN160), EC 2.7.7.41
   CTP + H+ + 1,2-dihexadecanoyl-sn-glycerol 3-phosphate → CDP-1,2-dihexadecanoylglycerol + Diphosphate  (cytosol)
   Genes: WP_013050519.1

44. CDPPT160
   CDP-1,2-dihexadecanoylglycerol + Myo-Inositol → CMP + H+ + Phosphatidyl 1D myo inositol  (cytosol)

45. Phosphatidylglycerol synthase (n-C16:0) (PGSA160), EC 2.7.8.5
   CDP-1,2-dihexadecanoylglycerol + Glycerol 3-phosphate → CMP + H+ + Phosphatidylglycerophosphate (dihexadecanoyl, n-C16:0)  (cytosol)
   Genes: WP_013051152.1

46. Phosphatidylglycerol phosphate phosphatase (n-C16:0) (PGPP160), EC 3.1.3.27
   H2O + Phosphatidylglycerophosphate (dihexadecanoyl, n-C16:0) → Phosphatidylglycerol (dihexadecanoyl, n-C16:0) + Phosphate  (cytosol)
   Genes: WP_013049681.1 or WP_013052460.1 or WP_013053123.1

47. Phosphatidylserine syntase (n-C16:0) (PSSA160), EC 2.7.8.8
   CDP-1,2-dihexadecanoylglycerol + L-Serine → CMP + H+ + Phosphatidylserine (dihexadecanoyl, n-C16:0)  (cytosol)
   Genes: WP_041420029.1 or WP_041420299.1

48. Phosphatidylserine decarboxylase (n-C16:0) (PSD160), EC 4.1.1.65
   H+ + Phosphatidylserine (dihexadecanoyl, n-C16:0) → CO2 + Phosphatidylethanolamine (dihexadecanoyl, n-C16:0)  (cytosol)
   Genes: WP_013049761.1

49. Phosphatidate phosphatase (n-C16:0) (PAPA160), EC 3.1.3.4
   H2O + 1,2-dihexadecanoyl-sn-glycerol 3-phosphate → 1,2-Diacyl-sn-glycerol (dihexadecanoyl, n-C16:0) + Phosphate  (cytosol)
   Genes: WP_013049681.1 or WP_013053123.1

50. Diacylglycerol kinase (n-C16:0) (DAGK160), EC 2.7.1.107
   1,2-Diacyl-sn-glycerol (dihexadecanoyl, n-C16:0) + ATP → ADP + H+ + 1,2-dihexadecanoyl-sn-glycerol 3-phosphate  (cytosol)
   Genes: WP_013051837.1

51. Acylphosphatase (C16:0) (APH160)
   H2O + Hexadecanoyl-phosphate (n-C16:0) → 2 H+ + Hexadecanoate (n-C16:0) + Phosphate  (cytosol)
   Genes: WP_013052034.1

52. 2-acyl-glycerophospho-ethanolamine acyltransferase (n-C16:0) (2AGPEAT160), EC 2.3.1.40
   2-Acyl-sn-glycero-3-phosphoethanolamine (n-C16:0) + ATP + Hexadecanoate (n-C16:0) → AMP + Phosphatidylethanolamine (dihexadecanoyl, n-C16:0) + Diphosphate  (cytosol)
   Genes: WP_013053357.1 or WP_013053442.1

53. 2-acyl-glycerophospho-glycerol acyltransferase (n-C16:0) (2AGPGAT160)
   2-Acyl-sn-glycero-3-phosphoglycerol (n-C16:0) + ATP + Hexadecanoate (n-C16:0) → AMP + Phosphatidylglycerol (dihexadecanoyl, n-C16:0) + Diphosphate  (cytosol)
   Genes: WP_013053357.1 or WP_013053442.1

54. Acyl-(acyl carrier protein):phosphate acyltransferase (C16:1) (ACPPAT161)
   H+ + Cis-hexadec-9-enoyl-[acyl-carrier protein] (n-C16:1) + Phosphate → Acyl carrier protein + Hexadecanoyl-phosphate (n-C16:1)  (cytosol)
   Genes: WP_013051816.1 and WP_013051820.1

55. Acyl-phosphate:glycerol-3-phosphate acyltransferase (C16:1) (APG3PAT161)
   Glycerol 3-phosphate + Hexadecanoyl-phosphate (n-C16:1) → 1-hexadec-9-enoyl-sn-glycerol 3-phosphate + H+ + Phosphate  (cytosol)
   Genes: WP_013050165.1

56. 1-hexadec-7-enoyl-sn-glycerol 3-phosphate O-acyltransferase (n-C16:1) (AGPAT161), EC 2.3.1.51
   1-hexadec-9-enoyl-sn-glycerol 3-phosphate + Cis-hexadec-9-enoyl-[acyl-carrier protein] (n-C16:1) → Acyl carrier protein + 1,2-dihexadec-9-enoyl-sn-glycerol 3-phosphate  (cytosol)
   Genes: WP_041419572.1

57. CDP-diacylglycerol synthetase (n-C16:1) (DASYN161), EC 2.7.7.41
   CTP + H+ + 1,2-dihexadec-9-enoyl-sn-glycerol 3-phosphate → CDP-1,2-dihexadec-9-enoylglycerol + Diphosphate  (cytosol)
   Genes: WP_013050519.1

58. Phosphatidylglycerol synthase (n-C16:1) (PGSA161), EC 2.7.8.5
   CDP-1,2-dihexadec-9-enoylglycerol + Glycerol 3-phosphate → CMP + H+ + Phosphatidylglycerophosphate (dihexadec-9-enoyl, n-C16:1)  (cytosol)
   Genes: WP_013051152.1

59. Phosphatidylglycerol phosphate phosphatase (n-C16:1) (PGPP161), EC 3.1.3.27
   H2O + Phosphatidylglycerophosphate (dihexadec-9-enoyl, n-C16:1) → Phosphatidylglycerol (dihexadec-9-enoyl, n-C16:1) + Phosphate  (cytosol)
   Genes: WP_013049681.1 or WP_013052460.1 or WP_013053123.1

60. Phosphatidylserine syntase (n-C16:1) (PSSA161), EC 2.7.8.8
   CDP-1,2-dihexadec-9-enoylglycerol + L-Serine → CMP + H+ + Phosphatidylserine (dihexadec-9-enoyl, n-C16:1)  (cytosol)
   Genes: WP_041420029.1 or WP_041420299.1

61. Phosphatidylserine decarboxylase (n-C16:1) (PSD161), EC 4.1.1.65
   H+ + Phosphatidylserine (dihexadec-9-enoyl, n-C16:1) → CO2 + Phosphatidylethanolamine (dihexadec-9enoyl, n-C16:1)  (cytosol)
   Genes: WP_013049761.1

62. Phosphatidate phosphatase (n-C16:1) (PAPA161)
   H2O + 1,2-dihexadec-9-enoyl-sn-glycerol 3-phosphate → 1,2-Diacyl-sn-glycerol (dihexadec-9-enoyl, n-C16:1) + Phosphate  (cytosol)
   Genes: WP_013049681.1 or WP_013053123.1

63. Diacylglycerol kinase (n-C16:1) (DAGK161)
   1,2-Diacyl-sn-glycerol (dihexadec-9-enoyl, n-C16:1) + ATP → ADP + H+ + 1,2-dihexadec-9-enoyl-sn-glycerol 3-phosphate  (cytosol)
   Genes: WP_013051837.1

64. Acylphosphatase (C16:1) (APH161)
   H2O + Hexadecanoyl-phosphate (n-C16:1) → 2 H+ + Hexadecenoate (n-C16:1) + Phosphate  (cytosol)
   Genes: WP_013052034.1

65. 2-acyl-glycerophospho-ethanolamine acyltransferase (n-C16:1) (2AGPEAT161)
   2-Acyl-sn-glycero-3-phosphoethanolamine (n-C16:1) + ATP + Hexadecenoate (n-C16:1) → AMP + Phosphatidylethanolamine (dihexadec-9enoyl, n-C16:1) + Diphosphate  (cytosol)
   Genes: WP_013053357.1 or WP_013053442.1

66. 2-acyl-glycerophospho-glycerol acyltransferase (n-C16:1) (2AGPGAT161)
   2-Acyl-sn-glycero-3-phosphoglycerol (n-C16:1) + ATP + Hexadecenoate (n-C16:1) → AMP + Phosphatidylglycerol (dihexadec-9-enoyl, n-C16:1) + Diphosphate  (cytosol)
   Genes: WP_013053357.1 or WP_013053442.1

67. Acyl-(acyl carrier protein):phosphate acyltransferase (C18:0) (ACPPAT180)
   H+ + Octadecanoyl-ACP (n-C18:0ACP) + Phosphate → Acyl carrier protein + Octadecanoyl-phosphate (n-C18:0)  (cytosol)
   Genes: WP_013051816.1 and WP_013051820.1

68. Acyl-phosphate:glycerol-3-phosphate acyltransferase (C18:0) (APG3PAT180)
   Glycerol 3-phosphate + Octadecanoyl-phosphate (n-C18:0) → 1-octadecanoyl-sn-glycerol 3-phosphate + H+ + Phosphate  (cytosol)
   Genes: WP_013050165.1

69. 1-octadecanoyl-sn-glycerol 3-phosphate O-acyltransferase (n-C18:0) (AGPAT180), EC 2.3.1.51
   1-octadecanoyl-sn-glycerol 3-phosphate + Octadecanoyl-ACP (n-C18:0ACP) → Acyl carrier protein + 1,2-dioctadecanoyl-sn-glycerol 3-phosphate  (cytosol)
   Genes: WP_041419572.1

70. CDP-diacylglycerol synthetase (n-C18:0) (DASYN180), EC 2.7.7.41
   CTP + H+ + 1,2-dioctadecanoyl-sn-glycerol 3-phosphate → CDP-1,2-dioctadecanoylglycerol + Diphosphate  (cytosol)
   Genes: WP_013050519.1

71. Phosphatidylglycerol synthase (n-C18:0) (PGSA180), EC 2.7.8.5
   CDP-1,2-dioctadecanoylglycerol + Glycerol 3-phosphate → CMP + H+ + Phosphatidylglycerophosphate (dioctadecanoyl, n-C18:0)  (cytosol)
   Genes: WP_013051152.1

72. Phosphatidylglycerol phosphate phosphatase (n-C18:0) (PGPP180), EC 3.1.3.27
   H2O + Phosphatidylglycerophosphate (dioctadecanoyl, n-C18:0) → Phosphatidylglycerol (dioctadecanoyl, n-C18:0) + Phosphate  (cytosol)
   Genes: WP_013049681.1 or WP_013052460.1 or WP_013053123.1

73. Phosphatidylserine syntase (n-C18:0) (PSSA180), EC 2.7.8.8
   CDP-1,2-dioctadecanoylglycerol + L-Serine → CMP + H+ + Phosphatidylserine (dioctadecanoyl, n-C18:0)  (cytosol)
   Genes: WP_041420029.1 or WP_041420299.1

74. Phosphatidylserine decarboxylase (n-C18:0) (PSD180), EC 4.1.1.65
   H+ + Phosphatidylserine (dioctadecanoyl, n-C18:0) → CO2 + Phosphatidylethanolamine (dioctadecanoyl, n-C18:0)  (cytosol)
   Genes: WP_013049761.1

75. Phosphatidate phosphatase (n-C18:0) (PAPA180)
   H2O + 1,2-dioctadecanoyl-sn-glycerol 3-phosphate → 1,2-Diacyl-sn-glycerol (dioctadecanoyl, n-C18:0) + Phosphate  (cytosol)
   Genes: WP_013049681.1 or WP_013053123.1

76. Diacylglycerol kinase (n-C18:0) (DAGK180)
   1,2-Diacyl-sn-glycerol (dioctadecanoyl, n-C18:0) + ATP → ADP + H+ + 1,2-dioctadecanoyl-sn-glycerol 3-phosphate  (cytosol)
   Genes: WP_013051837.1

77. Acylphosphatase (C18:0) (APH180)
   H2O + Octadecanoyl-phosphate (n-C18:0) → 2 H+ + Octadecanoate (n-C18:0) + Phosphate  (cytosol)
   Genes: WP_013052034.1

78. 2-acyl-glycerophospho-ethanolamine acyltransferase (n-C18:0) (2AGPEAT180), EC 2.3.1.40
   2-Acyl-sn-glycero-3-phosphoethanolamine (n-C18:0) + ATP + Octadecanoate (n-C18:0) → AMP + Phosphatidylethanolamine (dioctadecanoyl, n-C18:0) + Diphosphate  (cytosol)
   Genes: WP_013053357.1 or WP_013053442.1

79. 2-acyl-glycerophospho-glycerol acyltransferase (n-C18:0) (2AGPGAT180)
   2-Acyl-sn-glycero-3-phosphoglycerol (n-C18:0) + ATP + Octadecanoate (n-C18:0) → AMP + Phosphatidylglycerol (dioctadecanoyl, n-C18:0) + Diphosphate  (cytosol)
   Genes: WP_013053357.1 or WP_013053442.1

80. Acyl-(acyl carrier protein):phosphate acyltransferase (C18:1) (ACPPAT181)
   H+ + Cis-octadec-11-enoyl-[acyl-carrier protein] (n-C18:1) + Phosphate → Acyl carrier protein + Octadecanoyl-phosphate (n-C18:1)  (cytosol)
   Genes: WP_013051816.1 and WP_013051820.1

81. Acyl-phosphate:glycerol-3-phosphate acyltransferase (C18:1) (APG3PAT181)
   Glycerol 3-phosphate + Octadecanoyl-phosphate (n-C18:1) → 1-octadec-11-enoyl-sn-glycerol 3-phosphate + H+ + Phosphate  (cytosol)
   Genes: WP_013050165.1

82. 1-octadec-7-enoyl-sn-glycerol 3-phosphate O-acyltransferase (n-C18:1) (AGPAT181), EC 2.3.1.51
   1-octadec-11-enoyl-sn-glycerol 3-phosphate + Cis-octadec-11-enoyl-[acyl-carrier protein] (n-C18:1) → Acyl carrier protein + 1,2-dioctadec-11-enoyl-sn-glycerol 3-phosphate  (cytosol)
   Genes: WP_041419572.1

83. CDP-diacylglycerol synthetase (n-C18:1) (DASYN181), EC 2.7.7.41
   CTP + H+ + 1,2-dioctadec-11-enoyl-sn-glycerol 3-phosphate → CDP-1,2-dioctadec-11-enoylglycerol + Diphosphate  (cytosol)
   Genes: WP_013050519.1

84. Phosphatidylglycerol synthase (n-C18:1) (PGSA181), EC 2.7.8.5
   CDP-1,2-dioctadec-11-enoylglycerol + Glycerol 3-phosphate → CMP + H+ + Phosphatidylglycerophosphate (dioctadec-11-enoyl, n-C18:1)  (cytosol)
   Genes: WP_013051152.1

85. Phosphatidylglycerol phosphate phosphatase (n-C18:1) (PGPP181), EC 3.1.3.27
   H2O + Phosphatidylglycerophosphate (dioctadec-11-enoyl, n-C18:1) → Phosphatidylglycerol (dioctadec-11-enoyl, n-C18:1) + Phosphate  (cytosol)
   Genes: WP_013049681.1 or WP_013052460.1 or WP_013053123.1

86. Phosphatidylserine syntase (n-C18:1) (PSSA181), EC 2.7.8.8
   CDP-1,2-dioctadec-11-enoylglycerol + L-Serine → CMP + H+ + Phosphatidylserine (dioctadec-11-enoyl, n-C18:1)  (cytosol)
   Genes: WP_041420029.1 or WP_041420299.1

87. Phosphatidylserine decarboxylase (n-C18:1) (PSD181), EC 4.1.1.65
   H+ + Phosphatidylserine (dioctadec-11-enoyl, n-C18:1) → CO2 + Phosphatidylethanolamine (dioctadec-11-enoyl, n-C18:1)  (cytosol)
   Genes: WP_013049761.1

88. Phosphatidate phosphatase (n-C18:1) (PAPA181)
   H2O + 1,2-dioctadec-11-enoyl-sn-glycerol 3-phosphate → 1,2-Diacyl-sn-glycerol (dioctadec-11-enoyl, n-C18:1) + Phosphate  (cytosol)
   Genes: WP_013049681.1 or WP_013053123.1

89. Diacylglycerol kinase (n-C18:1) (DAGK181)
   1,2-Diacyl-sn-glycerol (dioctadec-11-enoyl, n-C18:1) + ATP → ADP + H+ + 1,2-dioctadec-11-enoyl-sn-glycerol 3-phosphate  (cytosol)
   Genes: WP_013051837.1

90. Acylphosphatase (C18:1) (APH181)
   H2O + Octadecanoyl-phosphate (n-C18:1) → 2 H+ + Octadecenoate (n-C18:1) + Phosphate  (cytosol)
   Genes: WP_013052034.1

91. 2-acyl-glycerophospho-ethanolamine acyltransferase (n-C18:1) (2AGPEAT181)
   2-Acyl-sn-glycero-3-phosphoethanolamine (n-C18:1) + ATP + Octadecenoate (n-C18:1) → AMP + Phosphatidylethanolamine (dioctadec-11-enoyl, n-C18:1) + Diphosphate  (cytosol)
   Genes: WP_013053357.1 or WP_013053442.1

92. 2-acyl-glycerophospho-glycerol acyltransferase (n-C18:1) (2AGPGAT181)
   2-Acyl-sn-glycero-3-phosphoglycerol (n-C18:1) + ATP + Octadecenoate (n-C18:1) → AMP + Phosphatidylglycerol (dioctadec-11-enoyl, n-C18:1) + Diphosphate  (cytosol)
   Genes: WP_013053357.1 or WP_013053442.1

93. Glycerophosphodiester phosphodiesterase (Glycerophosphocholine) (GPDDA1pp), EC 3.1.4.46
   Sn-Glycero-3-phosphocholine + H2O → Choline + Glycerol 3-phosphate + H+  (periplasm)

94. Glycerophosphodiester phosphodiesterase (Glycerophosphoserine) (GPDDA3pp), EC 3.1.4.46
   Glycerophosphoserine + H2O → Glycerol 3-phosphate + H+ + L-Serine  (periplasm)

95. Glycerophosphodiester phosphodiesterase (Glycerophosphoinositol) (GPDDA5pp), EC 3.1.4.44
   Sn-Glycero-3-phospho-1-inositol + H2O → Glycerol 3-phosphate + H+ + Myo-Inositol  (periplasm)

96. Lysophospholipase L2 (2-acylglycerophosphotidate, n-C12:0) (LPLIPAL2A120), EC 3.1.1.5
   2-dodecanoyl-sn-glycerol 3-phosphate + H2O → Dodecanoate (n-C12:0) + Glycerol 3-phosphate + 2 H+  (cytosol)
   Genes: WP_013049366.1

97. Glycerol-3-phosphate acyltransferase (C12:0) (G3PAT120), EC 2.3.1.15
   Dodecanoyl-ACP (n-C12:0ACP) + Glycerol 3-phosphate → 1-dodecanoyl-sn-glycerol 3-phosphate + Acyl carrier protein  (cytosol)
   Genes: WP_013049480.1 or (WP_013049480.1 and WP_013051816.1)

98. Glycerol-3-phosphate acyltransferase (C14:0) (G3PAT140), EC 2.3.1.15
   Glycerol 3-phosphate + Myristoyl-ACP (n-C14:0ACP) → 1-tetradecanoyl-sn-glycerol 3-phosphate + Acyl carrier protein  (cytosol)
   Genes: WP_013049480.1 or (WP_013049480.1 and WP_013051816.1)

99. Glycerol-3-phosphate acyltransferase (C14:1) (G3PAT141), EC 2.3.1.15
   Glycerol 3-phosphate + Cis-tetradec-7-enoyl-[acyl-carrier protein] (n-C14:1) → 1-tetradec-7-enoyl-sn-glycerol 3-phosphate + Acyl carrier protein  (cytosol)
   Genes: WP_013049480.1 or (WP_013049480.1 and WP_013051816.1)

100. Glycerol-3-phosphate acyltransferase (C16:0) (G3PAT160), EC 2.3.1.15
   Glycerol 3-phosphate + Palmitoyl-ACP (n-C16:0ACP) → 1-hexadecanoyl-sn-glycerol 3-phosphate + Acyl carrier protein  (cytosol)
   Genes: WP_013049480.1 or WP_013050681.1 or (WP_013049480.1 and WP_013051816.1)

101. Glycerol-3-phosphate acyltransferase (C16:1) (G3PAT161), EC 2.3.1.15
   Glycerol 3-phosphate + Cis-hexadec-9-enoyl-[acyl-carrier protein] (n-C16:1) → 1-hexadec-9-enoyl-sn-glycerol 3-phosphate + Acyl carrier protein  (cytosol)
   Genes: WP_013049480.1 or WP_013050681.1 or (WP_013049480.1 and WP_013051816.1)

102. Glycerol-3-phosphate acyltransferase (C18:0) (G3PAT180), EC 2.3.1.15
   Glycerol 3-phosphate + Octadecanoyl-ACP (n-C18:0ACP) → 1-octadecanoyl-sn-glycerol 3-phosphate + Acyl carrier protein  (cytosol)
   Genes: WP_013049480.1 or WP_013050681.1 or (WP_013049480.1 and WP_013051816.1)

103. Glycerol-3-phosphate acyltransferase (C18:1) (G3PAT181), EC 2.3.1.15
   Glycerol 3-phosphate + Cis-octadec-11-enoyl-[acyl-carrier protein] (n-C18:1) → 1-octadec-11-enoyl-sn-glycerol 3-phosphate + Acyl carrier protein  (cytosol)
   Genes: WP_013049480.1 or WP_013050681.1 or (WP_013049480.1 and WP_013051816.1)

104. Glycerol-3-phosphate dehydrogenase (NAD) (G3PD1), EC 1.1.1.94
   Glycerol 3-phosphate + Nicotinamide adenine dinucleotide ⇌ Dihydroxyacetone phosphate + H+ + Nicotinamide adenine dinucleotide - reduced  (cytosol)
   Genes: WP_013052996.1

105. Glycerol-3-phosphate dehydrogenase (NADP) (G3PD2_1), EC 1.1.1.94
   Dihydroxyacetone phosphate + H+ + Nicotinamide adenine dinucleotide phosphate - reduced → Glycerol 3-phosphate + Nicotinamide adenine dinucleotide phosphate  (cytosol)
   Genes: WP_013053557.1

106. Lysophospholipase L2 (2-acylglycerophosphotidate, n-C14:0) (LPLIPAL2A140), EC 3.1.1.5
   2-tetradecanoyl-sn-glycerol 3-phosphate + H2O → Glycerol 3-phosphate + 2 H+ + Tetradecanoate (n-C14:0)  (cytosol)
   Genes: WP_013049366.1

107. Lysophospholipase L2 (2-acylglycerophosphotidate, n-C14:1) (LPLIPAL2A141), EC 3.1.1.5
   2-tetradec-7-enoyl-sn-glycerol 3-phosphate + H2O → Glycerol 3-phosphate + 2 H+ + Tetradecenoate (n-C14:1)  (cytosol)
   Genes: WP_013049366.1

108. Lysophospholipase L2 (2-acylglycerophosphotidate, n-C16:0) (LPLIPAL2A160), EC 3.1.1.5
   2-hexadecanoyl-sn-glycerol 3-phosphate + H2O → Glycerol 3-phosphate + 2 H+ + Hexadecanoate (n-C16:0)  (cytosol)
   Genes: WP_013049366.1

109. Lysophospholipase L2 (2-acylglycerophosphotidate, n-C16:1) (LPLIPAL2A161)
   2-hexadec-9-enoyl-sn-glycerol 3-phosphate + H2O → Glycerol 3-phosphate + 2 H+ + Hexadecenoate (n-C16:1)  (cytosol)
   Genes: WP_013049366.1